Lipopolysaccharide biosynthesis in Candidatus Pelagibacter sp. IMCC9063
Subsystem of KBase model GCF_000195085.1, a genome-scale metabolic model of Candidatus Pelagibacter sp. IMCC9063. It holds 18 reactions and 9 genes.
The model file names no subsystems; reactions are grouped by the subsystem or pathway that their identifiers have in BiGG, VMH, KEGG or MetaCyc, so a group may be only a fragment of its pathway.

1. phosphoenolpyruvate:D-arabinose-5-phosphate C-(1-carboxyvinyl)transferase (phosphate-hydrolysing, 2-carboxy-2-oxoethyl-forming), EC 2.5.1.55, 4.1.2.16
   H2O + Phosphoenolpyruvate + D-Arabinose5-phosphate -> Phosphate + 3-Deoxy-D-manno-octulosonate8-phosphate  (cytosol)
   Genes: SAR11G3_RS04950
   KEGG R03254

2. 3-Deoxy-D-manno-octulosonate-8-phosphate 8-phosphohydrolase, EC 3.1.3.45
   H2O + 3-Deoxy-D-manno-octulosonate8-phosphate -> Phosphate + KDO  (cytosol)
   KEGG R03350

3. CTP:3-deoxy-D-manno-octulosonate cytidylyltransferase, EC 2.7.7.38
   CTP + KDO -> PPi + H+ + CMP-KDO  (cytosol)
   Genes: SAR11G3_RS02485
   KEGG R03351

4. CMP-3-deoxy-D-manno-oct-2-ulosonate:(KDO)-lipid IVA 3-deoxy-D-manno-oct-2-ulosonate transferase, EC 2.4.99.13
   CMP-KDO + KDO-lipid IV(A) <-> CMP + H+ + kdo2-lipid iva  (cytosol)
   Genes: SAR11G3_RS03100
   KEGG R06285

5. Endotoxin Synthesis (lauroyl transferase), EC 2.3.1.-, 2.3.1.241
   kdo2-lipid iva + Dodecanoyl-ACP -> Lauroyl-KDO2-lipid IV(A) + ACP  (cytosol)
   Genes: SAR11G3_RS03090
   KEGG R05146

6. Endotoxin Synthesis (myristoyl transferase), EC 2.3.1.-
   Lauroyl-KDO2-lipid IV(A) + Myristoyl-ACP -> kdo2-lipid a + ACP  (cytosol)
   KEGG R05075

7. CMP-3-deoxy-D-manno-oct-2-ulosonate:lipid IVA 3-deoxy-D-manno-oct-2-ulosonate transferase, EC 2.4.99.12
   CMP-KDO + Lipid IV(A) <-> CMP + H+ + KDO-lipid IV(A)  (cytosol)
   Genes: SAR11G3_RS03100
   KEGG R04658

8. (R)-3-Hydroxytetradecanoly-[acyl-carrier-protein]:UDP-N-acetyl-glucosamine 3-O-(3-hydroxytetradecanoyl)transferase, EC 2.3.1.129
   UDP-N-acetylglucosamine + H+ + HMA -> UDP-3-O-(beta-hydroxymyristoyl)-N-acetylglucosamine + ACP  (cytosol)
   Genes: SAR11G3_RS04880
   KEGG R04567

9. UDP-3-O-[(3R)-3-hydroxymyristoyl]-N-acetylglucosamine amidohydrolase, EC 3.5.1.108
   H2O + UDP-3-O-(beta-hydroxymyristoyl)-N-acetylglucosamine <-> Acetate + UDP-3-O-(beta-hydroxymyristoyl)-D-glucosamine  (cytosol)
   Genes: SAR11G3_RS03590
   KEGG R04587

10. (3R)-3-hydroxymyristoyl-[acyl-carrier protein]:UDP-3-O-[(3R)-3-hydroxymyristoyl]-alpha-D-glucosamine N-acetyltransferase, EC 2.3.1.191
   UDP-3-O-(beta-hydroxymyristoyl)-D-glucosamine + HMA -> UDP-2,3-bis(3-hydroxytetradecanoyl)glucosamine + ACP  (cytosol)
   Genes: SAR11G3_RS04870
   KEGG R04550

11. UDP-2,3-bis(3-hydroxytetradecanoyl)glucosamine:2,3-bis-(3-hydroxytetradecanoyl)-alpha-D-glucosaminyl-1-phosphate 2,3-bis(3-hydroxytetradecanoyl)-glucosaminyltransferase, EC 2.4.1.182
   UDP-2,3-bis(3-hydroxytetradecanoyl)glucosamine + Lipid X <-> UDP + Lipid A disaccharide  (cytosol)
   Genes: SAR11G3_RS04890
   KEGG R04606

12. ATP:2,3,2',3'-tetrakis(3-hydroxytetradecanoyl)-D-glucosaminyl-beta-D-1,6-glucosaminyl-alpha-phosphate 4-O'-phosphotransferase, EC 2.7.1.130
   ATP + Lipid A disaccharide <-> ADP + H+ + Lipid IV(A)  (cytosol)
   Genes: SAR11G3_RS03095
   KEGG R04657

13. UDP-2,3-bis[(3R)-3-hydroxymyristoyl]-alpha-D-glucosamine 2,3-bis[(3R)-3-hydroxymyristoyl]-beta-D-glucosaminyl 1-phosphate phosphohydrolase, EC 3.6.1.54
   H2O + UDP-2,3-bis(3-hydroxytetradecanoyl)glucosamine -> 2 H+ + UMP + Lipid X  (cytosol)
   KEGG R04549

14. D-glycero-beta-D-manno-heptose-7-phosphate aldose-ketose-isomerase, EC 5.3.1.28
   Sedoheptulose7-phosphate -> D-Glycero-D-manno-heptose7-phosphate  (cytosol)
   KEGG R09768

15. ATP:D-glycero-beta-D-manno-heptose 7-phosphate 1-phosphotransferase, EC 2.7.1.167
   ATP + D-Glycero-D-manno-heptose7-phosphate -> ADP + H+ + D-Glycero-D-manno-heptose1-7-bisphosphate  (cytosol)
   KEGG R05646

16. D-glycero-beta-D-manno-heptose 1,7-bisphosphate 7-phosphohydrolase, EC 3.1.3.82
   H2O + D-Glycero-D-manno-heptose1-7-bisphosphate -> Phosphate + D-Glycero-D-manno-heptose1-phosphate  (cytosol)
   KEGG R05647

17. ATP:D-glycero-beta-D-manno-heptose 1-phosphate adenylyltransferase, EC 2.7.7.70
   ATP + D-Glycero-D-manno-heptose1-phosphate -> PPi + ADP-D-glycero-D-manno-heptose  (cytosol)
   KEGG R05644

18. ADP-D-glycero-D-manno-heptose 6-epimerase, EC 5.1.3.20
   ADP-D-glycero-D-manno-heptose -> ADP-L-glycero-D-manno-heptose  (cytosol)
   KEGG R05176

Genes: SAR11G3_RS03095, SAR11G3_RS04950, SAR11G3_RS04890, SAR11G3_RS04870, SAR11G3_RS03590, SAR11G3_RS02485, SAR11G3_RS03090, SAR11G3_RS03100, SAR11G3_RS04880